Atrazine degradation - Minwuia sp. contig_746
KEGG pathway minw00791
Organism: Minwuia sp. contig_746 (Prokaryotes > Bacteria > Alphaproteobacteria > Minwuia)
Derived from the reference map by orthology, which does not show that the pathway is active here.
Only part of this genome's gene assignments is listed here.
Class: Metabolism > Xenobiotics biodegradation and metabolism

Reactions:
  Urea => CO2. Urea + H2O <=> CO2 + 2 Ammonia (R00131, EC 3.5.1.5). Catalysed by urease subunit alpha: ureC (ACMVY4_10870), ureC (ACMVY4_11290); urease subunit gamma/beta: ACMVY4_10865.
  Urea => HCO3-. Urea + 2 H2O <=> HCO3- + 2 Ammonia (R13420, EC 3.5.1.5). Catalysed by urease subunit alpha: ureC; urease subunit gamma/beta: ACMVY4_10865.
